Switching of origins to a post-replicative state

Organism: Gallus gallus
Source: Reactome R-GGA-69052

Inferred computationally, by protein orthology, from the curated human pathway; names of forms and residue numbers follow that pathway's proteins.

Parent pathway: Synthesis of DNA
Sub-pathways:
- CDK-mediated phosphorylation and removal of Cdc6
- Orc1 removal from chromatin

Steps:

Reaction 1: CDT1 binds geminin
Equation: CDT1 + GMNN => CDT1:GMNN
Compartment: nucleoplasm
Where:
  CDT1:GMNN = complex of GMNN, CDT1
Evidence (PubMed): 11125146, 25231993
Follows, from another pathway: Cdt1 is displaced from the pre-replicative complex (in Activation of the pre-replicative complex)

Participating genes (sub-pathways included) (64): ADRM1, ANAPC1, ANAPC10, ANAPC16, ANAPC2, ANAPC4, ANAPC5, ANAPC7, CC2D1B, CCNA1, CCNA2, CCNE1, CCNE2, CDC16, CDC23, CDC26, CDC27, CDC6, CDK2, CDT1, CUL1, FZR1, GMNN, MCM2, MCM3, MCM4, MCM6, MCM8, ORC2, ORC3, ORC4, ORC5, ORC6, PSMA1, PSMA2, PSMA5, PSMA6, PSMA7, PSMB1, PSMB4, PSMC1, PSMC3, PSMC5, PSMC6, PSMD1, PSMD11, PSMD12, PSMD13, PSMD14, PSMD2, PSMD3, PSMD6, PSMD7, PSMD8, RBX1, RCJMB04_10d20, RCJMB04_2j13, RCJMB04_6b22, RPS27A, SKP2, UBA52, UBE2D1, UBE2E1, cpsmb7